One subsystem of Gut microbiome atlas model msp_0531, a genome-scale metabolic model of unclassified Muribaculaceae (metagenomic species pangenome msp_0531): 13 reactions.
The model file names no subsystems; reactions are grouped by the subsystem or pathway that their identifiers have in BiGG, VMH, KEGG or MetaCyc, so a group may be only a fragment of its pathway.

reaction | equation | compartment | EC | gene rule | PMID
2-Acetolactate pyruvate-lyase (carboxylating) | 2 Pyruvate + H+ → CO2 + ALCTT | cytosol | 2.2.1.6, 4.1.3.18 | - | -
2,3-Dihydroxy-3-methylbutanoate:NADP+ oxidoreductase (isomerizing) | NADPH + H+ + ALCTT → NADP + 2,3-Dihydroxy-isovalerate | cytosol | 1.1.1.86 | - | -
2,3-Dihydroxy-3-methylbutanoate hydro-lyase | 2,3-Dihydroxy-isovalerate → H2O + 3-Methyl-2-oxobutanoate | cytosol | 4.2.1.9 | - | -
5,10-Methylenetetrahydrofolate:3-methyl-2-oxobutanoate | H2O + 3-Methyl-2-oxobutanoate + 5-10-Methylenetetrahydrofolate ⇌ Tetrahydrofolate + 2-Dehydropantoate | cytosol | 2.1.2.11 | - | -
ATP:pantothenate 4'-phosphotransferase | ATP + Pantetheine → ADP + Phosphopantetheine | cytosol | 2.7.1.33, 2.7.1.34 | - | -
ATP:pantetheine-4'-phosphate adenylyltransferase | ATP + Phosphopantetheine ⇌ PPi + Dephospho-CoA | cytosol | 2.7.7.3 | - | -
ATP:dephospho-CoA 3'-phosphotransferase | ATP + Dephospho-CoA → ADP + CoA | cytosol | 2.7.1.24 | - | -
Dephospho-CoA nucleotidohydrolase | H2O + Dephospho-CoA → AMP + Phosphopantetheine | cytosol | 3.6.1.9 | - | -
ATP:pantothenate 4'-phosphotransferase | ATP + N-Pantothenoylcysteine ⇌ ADP + (R)-4'-Phosphopantothenoyl-L-cysteine | cytosol | 2.7.1.33 | - | -
N-[(R)-4'-Phosphopantothenoyl]-L-cysteine carboxy-lyase | H+ + (R)-4'-Phosphopantothenoyl-L-cysteine → CO2 + Phosphopantetheine | cytosol | 4.1.1.36 | - | -
CoA:apo-[acyl-carrier-protein] pantetheinephosphotransferase | CoA + apo-ACP → Adenosine 3-5-bisphosphate + ACP | cytosol | 2.7.8.7 | - | -
ATP:pantothenate 4'-phosphotransferase | ATP + PAN → ADP + 4-phosphopantothenate | cytosol | 2.7.1.33 | - | -
phosphopantothenate-cysteine ligase | CTP + L-Cysteine + 4-phosphopantothenate → PPi + CMP + (R)-4'-Phosphopantothenoyl-L-cysteine | cytosol | 6.3.2.5 | - | -

Subsystem: Pantothenate and CoA biosynthesis